L-cysteine biosynthesis in Sphingobium yanoikuyae ATCC 51230

Class: Amino-acid biosynthesis. Proteins placed by automatic annotation (unreviewed entries).

Sub-pathway: L-cysteine from L-serine
Step 2 of 2: cysteine synthase (EC 2.5.1.47). Genes: HMPREF9718_01417 (K9DEZ4)
  O-acetyl-L-serine + hydrogen sulfide = L-cysteine + acetate [RHEA:14829]
